Organism: Sporolactobacillus shoreae. Proteins placed by automatic annotation (unreviewed entries).

Sub-pathway: N(2)-acetyl-L-ornithine from L-glutamate
Step 1 of 4: amino-acid N-acetyltransferase (EC 2.3.1.1); glutamate N-acetyltransferase (EC 2.3.1.35). Genes: argJ (E4665_10525, A0A4Z0GNC3)
  L-glutamate + acetyl-CoA = N-acetyl-L-glutamate + CoA + H(+) [RHEA:24292]
  N(2)-acetyl-L-ornithine + L-glutamate = N-acetyl-L-glutamate + L-ornithine [RHEA:15349]
Step 2 of 4: acetylglutamate kinase (EC 2.7.2.8). Genes: argB (E4665_10530, A0A4Z0GP93)
  N-acetyl-L-glutamate + ATP = N-acetyl-L-glutamyl 5-phosphate + ADP [RHEA:14629]
Step 3 of 4: N-acetyl-gamma-glutamyl-phosphate reductase (EC 1.2.1.38). Genes: argC (E4665_10520, A0A4Z0GLG0)
  N-acetyl-L-glutamate 5-semialdehyde + phosphate + NADP(+) = N-acetyl-L-glutamyl 5-phosphate + NADPH + H(+) [RHEA:21588]
Step 4 of 4: acetylornithine transaminase (EC 2.6.1.11). Genes: argD (E4665_10535, A0A4Z0GNQ6)
  N(2)-acetyl-L-ornithine + 2-oxoglutarate = N-acetyl-L-glutamate 5-semialdehyde + L-glutamate [RHEA:18049]

Sub-pathway: carbamoyl phosphate from bicarbonate
Step 1 of 1: carbamoyl-phosphate synthase (glutamine-hydrolyzing) (EC 6.3.5.5). Genes: carA (E4665_10540, A0A4Z0GNI8), carA (E4665_00665, A0A4Z0GTB0)
  hydrogencarbonate + L-glutamine + 2 ATP + H2O = carbamoyl phosphate + L-glutamate + 2 ADP + phosphate + 2 H(+) [RHEA:18633]
  L-glutamine + H2O = L-glutamate + NH4(+) [RHEA:15889]
Step 1 of 1: carbamoyl-phosphate synthase (glutamine-hydrolyzing) (EC 6.3.5.5); carbamoyl-phosphate synthase (ammonia) (EC 6.3.4.16). Genes: carB (E4665_10545, A0A4Z0GM10), carB (E4665_00670, A0A4Z0GV79)
  hydrogencarbonate + L-glutamine + 2 ATP + H2O = carbamoyl phosphate + L-glutamate + 2 ADP + phosphate + 2 H(+) [RHEA:18633]
  hydrogencarbonate + NH4(+) + 2 ATP = carbamoyl phosphate + 2 ADP + phosphate + 2 H(+) [RHEA:18029]

Sub-pathway: L-arginine from L-ornithine and carbamoyl phosphate
Step 2 of 3: argininosuccinate synthase (EC 6.3.4.5). Genes: argG (E4665_10555, A0A4Z0GLH1)
  L-citrulline + L-aspartate + ATP = 2-(N(omega)-L-arginino)succinate + AMP + diphosphate + H(+) [RHEA:10932]
Step 3 of 3: argininosuccinate lyase (EC 4.3.2.1). Genes: argH (E4665_10560, A0A4Z0GPH7)
  2-(N(omega)-L-arginino)succinate = fumarate + L-arginine [RHEA:24020]

Pathway: L-arginine biosynthesis (amino-acid biosynthesis) in Sporolactobacillus shoreae.
